AGORA2 Prevotella aurantiaca JCM 15754: Propanoate metabolism
Organism: Prevotella aurantiaca JCM 15754
3 reactions and 5 genes.
Reactions are grouped by the subsystem they have in other AGORA2 strains.

- Acetoacetate + ATP + CoA => Acetoacetyl-CoA + AMP + Diphosphate in the cytoplasm. Acetoacetyl Coenzyme A:Acetate Coa-Transferase (EC 6.2.1.16), encoded by (JCM15754_RS05375 or JCM15754_RS01585 or JCM15754_RS10510) and unknown gene.
- phosphate + Propanoyl-CoA => CoA + Propanoyl phosphate in the cytoplasm. Phosphate acetyltransferase (EC 2.3.1.8), encoded by JCM15754_RS05455.
- ADP + Propanoyl phosphate <=> ATP + Propionate in the cytoplasm. Propionate kinase (EC 2.7.2.1), encoded by JCM15754_RS05460.

Genes: JCM15754_RS05375, JCM15754_RS01585, JCM15754_RS10510, JCM15754_RS05460, JCM15754_RS05455